Fatty acid beta-oxidation in Cytospora chrysosperma

Class: Lipid metabolism. Proteins placed by automatic annotation (unreviewed entries).

Member: enoyl-CoA hydratase 2 (EC 4.2.1.119); (3R)-hydroxyacyl-CoA dehydrogenase (EC 1.1.1.n12). Genes: VSDG_00388 (A0A423WPP8)
  a (3R)-3-hydroxyacyl-CoA = a (2E)-enoyl-CoA + H2O [RHEA:26526]
  a (3R)-3-hydroxyacyl-CoA + NAD(+) = a 3-oxoacyl-CoA + NADH + H(+) [RHEA:32711]
Other members. Genes: VSDG_04311 (A0A423W5H4)
